Glycosylphosphatidylinositol-anchor biosynthesis in Amblyomma americanum

Class: Glycolipid biosynthesis. Proteins placed by automatic annotation (unreviewed entries).

Other members. Genes: A0A0C9R4S0, A0A0C9R637, A0A0C9RW09, A0A0C9SDW4, A0A0C9SEY1, A0A0C9SFD3, A0A0C9SFE0
